One subsystem of EMBL GEMs Paenibacillus oryzae 1DrF 4, a genome-scale metabolic model of Paenibacillus oryzae 1DrF 4: 5 reactions and 8 genes.
The model file names no subsystems; reactions are grouped by the subsystem or pathway that their identifiers have in BiGG, VMH, KEGG or MetaCyc, so a group may be only a fragment of its pathway.

1. Glutamine synthetase, EC 6.3.1.2
   ATP + L-Glutamate + Ammonium → ADP + L-Glutamine + H+ + Phosphate  (cytosol)
   Genes: WP_068683698.1 or WP_068685140.1

2. Glutaminase, EC 6.3.5.5
   L-Glutamine + H2O → L-Glutamate + Ammonium  (cytosol)
   Genes: WP_068680217.1 or WP_068685177.1

3. Glutamate dehydrogenase  NAD, EC 1.4.1.4
   L-Glutamate + H2O + NAD+ → 2-Oxoglutarate + H+ + NADH + Ammonium  (cytosol)
   Genes: WP_068686756.1 or WP_068687185.1

4. Glutamate dehydrogenase (NADP), EC 1.4.1.4
   L-Glutamate + H2O + NADP+ ⇌ 2-Oxoglutarate + H+ + NADPH + Ammonium  (cytosol)
   Genes: WP_068686756.1

5. Glutamate synthase (NADPH), EC 1.4.1.13
   2-Oxoglutarate + L-Glutamine + H+ + NADPH → 2 L-Glutamate + NADP+  (cytosol)
   Genes: WP_068680953.1 and WP_068684886.1

Genes: WP_068683698.1, WP_068685140.1, WP_068686756.1, WP_068687185.1, WP_068680217.1, WP_068685177.1, WP_068680953.1, WP_068684886.1

Subsystem: Glutamate metabolism